Methylamine degradation in Actinomadura harenae

Class: One-carbon metabolism. Proteins placed by automatic annotation (unreviewed entries).

Other members. Genes: EBO15_38745 (A0A3M2LIN2), EBO15_15595 (A0A3M2M209), EBO15_14375 (A0A3M2M3D1)
